Organism: Quercus lobata. Proteins placed by automatic annotation (unreviewed entries).

Member: phosphoribulokinase (EC 2.7.1.19). Genes: LOC115971443 (A0A7N2RE47)
  D-ribulose 5-phosphate + ATP = D-ribulose 1,5-bisphosphate + ADP + H(+) [RHEA:19365]

Pathway: Calvin cycle (carbohydrate biosynthesis) in Quercus lobata.
